Organism: Salvia bowleyana
Source: MapMan bin assignment (PLAZA 5.0)

Genes assigned to this bin (3):
- SalBow5G2459
- SalBow5G2879
- SalBow5G3146

MapMan bin: Cell cycle organisation > cytokinesis > cell-plate formation > cell-plate-SNARE assembly protein (SEC11/KEULE)
Identifier: 13.4.2.4
Parent bin: Cell cycle organisation > cytokinesis > cell-plate formation
